Gluconeogenesis in Alternaria atra

Class: Carbohydrate biosynthesis. Proteins placed by automatic annotation (unreviewed entries).

Member: triose-phosphate isomerase (EC 5.3.1.1). Genes: ALTATR162_LOCUS1429 (A0A8J2HXD1), ALTATR162_LOCUS9460 (A0A8J2ICE3)
  D-glyceraldehyde 3-phosphate = dihydroxyacetone phosphate [RHEA:18585]
Member: phosphoenolpyruvate carboxykinase (ATP) (EC 4.1.1.49). Genes: ALTATR162_LOCUS5193 (A0A8J2MZR9)
  oxaloacetate + ATP = phosphoenolpyruvate + ADP + CO2 [RHEA:18617]
Member: pyruvate carboxylase (EC 6.4.1.1). Genes: ALTATR162_LOCUS10590 (A0A8J2I630)
  hydrogencarbonate + pyruvate + ATP = oxaloacetate + ADP + phosphate + H(+) [RHEA:20844]
